A KEGG organism pathway
Organism: Radiobacillus kanasensis (Prokaryotes > Bacteria > Bacilli > Radiobacillus)
Projected from a reference pathway through KEGG orthologs, so not all of it need apply to this organism.

Reaction sequence 1:
(1) Pyruvate + Thiamin diphosphate => 2-(alpha-Hydroxyethyl)thiamine diphosphate. Pyruvate + Thiamin diphosphate <=> 2-(alpha-Hydroxyethyl)thiamine diphosphate + CO2 (R00014, EC 1.2.4.1). Catalysed by pyruvate dehydrogenase E1 component subunit alpha: pdhA (KO561_02950), pdhA (KO561_08105); pyruvate dehydrogenase E1 component subunit beta: KO561_08110.
(2) 2-(alpha-Hydroxyethyl)thiamine diphosphate + Enzyme N6-(lipoyl)lysine <=> [Dihydrolipoyllysine-residue acetyltransferase] S-acetyldihydrolipoyllysine + Thiamin diphosphate (R03270, EC 1.2.4.1). Catalysed by pyruvate dehydrogenase E1 component subunit alpha: pdhA; pyruvate dehydrogenase E1 component subunit beta: KO561_08110.
(3) [Dihydrolipoyllysine-residue acetyltransferase] S-acetyldihydrolipoyllysine => Acetyl-CoA + Enzyme N6-(dihydrolipoyl)lysine. Acetyl-CoA + Enzyme N6-(dihydrolipoyl)lysine <=> CoA + [Dihydrolipoyllysine-residue acetyltransferase] S-acetyldihydrolipoyllysine (R02569, EC 2.3.1.12). Catalysed by pyruvate dehydrogenase E2 component (dihydrolipoyllysine-residue acetyltransferase): KO561_08115, KO561_15600.
* Alternative to steps 1-3: Pyruvate => Acetyl-CoA. Pyruvate + CoA + NAD+ <=> Acetyl-CoA + CO2 + NADH + H+ (R00209, EC 1.2.1.104). Catalysed by pyruvate dehydrogenase E1 component subunit alpha: pdhA; pyruvate dehydrogenase E1 component subunit beta: KO561_08110; dihydrolipoyl dehydrogenase: lpdA (KO561_08120), lpdA (KO561_10800), lpdA (KO561_15595); pyruvate dehydrogenase E2 component (dihydrolipoyllysine-residue acetyltransferase): KO561_08115, KO561_15600.
(4) Enzyme N6-(dihydrolipoyl)lysine <=> Enzyme N6-(lipoyl)lysine. Enzyme N6-(dihydrolipoyl)lysine + NAD+ <=> Enzyme N6-(lipoyl)lysine + NADH + H+ (R07618, EC 1.8.1.4). Catalysed by dihydrolipoyl dehydrogenase: lpdA.

Reaction sequence 2:
(1) Glycine + Lipoylprotein <=> [Protein]-S8-aminomethyldihydrolipoyllysine + CO2 (R03425, EC 1.4.4.2). Catalysed by glycine cleavage system P protein (glycine dehydrogenase) subunit 1: gcvPA (KO561_11015); glycine cleavage system P protein (glycine dehydrogenase) subunit 2: gcvPB (KO561_11010).
(2) [Protein]-S8-aminomethyldihydrolipoyllysine + Tetrahydrofolate <=> Dihydrolipoylprotein + 5,10-Methylenetetrahydrofolate + Ammonia (R04125, EC 2.1.2.10). Catalysed by glycine cleavage system T protein (aminomethyltransferase): gcvT (KO561_11020).
(3) Dihydrolipoylprotein <=> Lipoylprotein. Dihydrolipoylprotein + NAD+ <=> Lipoylprotein + NADH + H+ (R03815, EC 1.8.1.4). Catalysed by dihydrolipoyl dehydrogenase: lpdA.
(4) From the substrate of step 2: Glycine + Tetrahydrofolate => Ammonia + 5,10-Methylenetetrahydrofolate. Glycine + Tetrahydrofolate + NAD+ <=> 5,10-Methylenetetrahydrofolate + Ammonia + CO2 + NADH + H+ (R01221, EC 1.4.1.27). Catalysed by glycine cleavage system P protein (glycine dehydrogenase) subunit 1: gcvPA; glycine cleavage system P protein (glycine dehydrogenase) subunit 2: gcvPB; dihydrolipoyl dehydrogenase: lpdA; glycine cleavage system T protein (aminomethyltransferase): gcvT; glycine cleavage system H protein: gcvH (KO561_13730).

Reaction sequence 3:
(1) Octanoyl-[acp] => [Glycine cleavage system H]-N6-octanoyl-L-lysine. Octanoyl-[acp] + Glycine cleavage system H <=> [Glycine cleavage system H]-N6-octanoyl-L-lysine + Acyl-carrier protein (R12428, EC 2.3.1.181). Catalysed by lipoyl(octanoyl) transferase: KO561_05930.
(2) [Glycine cleavage system H]-N6-octanoyl-L-lysine => Dihydrolipoylprotein. [Glycine cleavage system H]-N6-octanoyl-L-lysine + [Fe-S] cluster scaffold protein carrying a [4Fe-4S]2+ cluster + 2 S-Adenosyl-L-methionine + 2 Reduced [2Fe-2S] ferredoxin + 8 H+ <=> Dihydrolipoylprotein + [Fe-S] cluster scaffold protein + 2 Hydrogen sulfide + 4 Fe2+ + 2 L-Methionine + 2 5'-Deoxyadenosine + 2 Oxidized [2Fe-2S] ferredoxin (R12424, EC 2.8.1.8). Catalysed by lipoyl synthase: lipA (KO561_05925).
(3) Dihydrolipoylprotein => Enzyme N6-(dihydrolipoyl)lysine. Dihydrolipoylprotein + Lipoyl-carrier protein E2 <=> Glycine cleavage system H + Enzyme N6-(dihydrolipoyl)lysine (R12432, EC 2.3.1.204). Catalysed by lipoyl-[GcvH]:protein N-lipoyltransferase: KO561_17670.

Further reactions:
* [Lipoyl-carrier protein E2]-N6-octanoyl-L-lysine => Enzyme N6-(dihydrolipoyl)lysine. [Lipoyl-carrier protein E2]-N6-octanoyl-L-lysine + [Fe-S] cluster scaffold protein carrying a [4Fe-4S]2+ cluster + 2 S-Adenosyl-L-methionine + 2 Reduced [2Fe-2S] ferredoxin + 8 H+ <=> Enzyme N6-(dihydrolipoyl)lysine + [Fe-S] cluster scaffold protein + 2 Hydrogen sulfide + 4 Fe2+ + 2 L-Methionine + 2 5'-Deoxyadenosine + 2 Oxidized [2Fe-2S] ferredoxin (R12423, EC 2.8.1.8). Catalysed by lipoyl synthase: lipA.
* Links Enzyme N6-(dihydrolipoyl)lysine + 2-Methylpropanoyl-CoA and [Dihydrolipoyllysine-residue (2-methylpropanoyl)transferase] S-(2-methylpropanoyl)dihydrolipoyllysine. 2-Methylpropanoyl-CoA + Enzyme N6-(dihydrolipoyl)lysine <=> CoA + [Dihydrolipoyllysine-residue (2-methylpropanoyl)transferase] S-(2-methylpropanoyl)dihydrolipoyllysine (R02662, EC 2.3.1.168). Catalysed by 2-oxoisovalerate dehydrogenase E2 component (dihydrolipoyl transacylase): KO561_10785.
* Links Enzyme N6-(dihydrolipoyl)lysine + (S)-2-Methylbutanoyl-CoA and [Dihydrolipoyllysine-residue (2-methylpropanoyl)transferase] S-(2-methylbutanoyl)dihydrolipoyllysine. (S)-2-Methylbutanoyl-CoA + Enzyme N6-(dihydrolipoyl)lysine <=> CoA + [Dihydrolipoyllysine-residue (2-methylpropanoyl)transferase] S-(2-methylbutanoyl)dihydrolipoyllysine (R03174, EC 2.3.1.168). Catalysed by 2-oxoisovalerate dehydrogenase E2 component (dihydrolipoyl transacylase): KO561_10785.
* Links Enzyme N6-(dihydrolipoyl)lysine + 3-Methylbutanoyl-CoA and [Dihydrolipoyllysine-residue (2-methylpropanoyl)transferase] S-(3-methylbutanoyl)dihydrolipoyllysine. 3-Methylbutanoyl-CoA + Enzyme N6-(dihydrolipoyl)lysine <=> CoA + [Dihydrolipoyllysine-residue (2-methylpropanoyl)transferase] S-(3-methylbutanoyl)dihydrolipoyllysine (R04097, EC 2.3.1.168). Catalysed by 2-oxoisovalerate dehydrogenase E2 component (dihydrolipoyl transacylase): KO561_10785.
* 2-Oxoglutarate + Thiamin diphosphate => 3-Carboxy-1-hydroxypropyl-ThPP. 2-Oxoglutarate + Thiamin diphosphate <=> 3-Carboxy-1-hydroxypropyl-ThPP + CO2 (R00621, EC 1.2.4.2). Catalysed by 2-oxoglutarate dehydrogenase E1 component: KO561_05090.
* 3-Carboxy-1-hydroxypropyl-ThPP + Enzyme N6-(lipoyl)lysine <=> [Dihydrolipoyllysine-residue succinyltransferase] S-succinyldihydrolipoyllysine + Thiamin diphosphate (R03316, EC 1.2.4.2). Catalysed by 2-oxoglutarate dehydrogenase E1 component: KO561_05090.
* Links Thiamin diphosphate + 3-Methyl-2-oxobutanoic acid and 2-Methyl-1-hydroxypropyl-ThPP. 3-Methyl-2-oxobutanoic acid + Thiamin diphosphate <=> 2-Methyl-1-hydroxypropyl-ThPP + CO2 (R07599, EC 1.2.4.4). Catalysed by 2-oxoisovalerate dehydrogenase E1 component subunit alpha: KO561_10795; 2-oxoisovalerate dehydrogenase E1 component subunit beta: KO561_10790.
* Links 2-Methyl-1-hydroxypropyl-ThPP + Enzyme N6-(lipoyl)lysine and Thiamin diphosphate + [Dihydrolipoyllysine-residue (2-methylpropanoyl)transferase] S-(2-methylpropanoyl)dihydrolipoyllysine. 2-Methyl-1-hydroxypropyl-ThPP + Enzyme N6-(lipoyl)lysine <=> [Dihydrolipoyllysine-residue (2-methylpropanoyl)transferase] S-(2-methylpropanoyl)dihydrolipoyllysine + Thiamin diphosphate (R07600, EC 1.2.4.4). Catalysed by 2-oxoisovalerate dehydrogenase E1 component subunit alpha: KO561_10795; 2-oxoisovalerate dehydrogenase E1 component subunit beta: KO561_10790.
* Links Thiamin diphosphate + 4-Methyl-2-oxopentanoate and 3-Methyl-1-hydroxybutyl-ThPP. 4-Methyl-2-oxopentanoate + Thiamin diphosphate <=> 3-Methyl-1-hydroxybutyl-ThPP + CO2 (R07601, EC 1.2.4.4). Catalysed by 2-oxoisovalerate dehydrogenase E1 component subunit alpha: KO561_10795; 2-oxoisovalerate dehydrogenase E1 component subunit beta: KO561_10790.
* Links 3-Methyl-1-hydroxybutyl-ThPP + Enzyme N6-(lipoyl)lysine and Thiamin diphosphate + [Dihydrolipoyllysine-residue (2-methylpropanoyl)transferase] S-(3-methylbutanoyl)dihydrolipoyllysine. 3-Methyl-1-hydroxybutyl-ThPP + Enzyme N6-(lipoyl)lysine <=> [Dihydrolipoyllysine-residue (2-methylpropanoyl)transferase] S-(3-methylbutanoyl)dihydrolipoyllysine + Thiamin diphosphate (R07602, EC 1.2.4.4). Catalysed by 2-oxoisovalerate dehydrogenase E1 component subunit alpha: KO561_10795; 2-oxoisovalerate dehydrogenase E1 component subunit beta: KO561_10790.
* Links Thiamin diphosphate + (S)-3-Methyl-2-oxopentanoic acid and 2-Methyl-1-hydroxybutyl-ThPP. (S)-3-Methyl-2-oxopentanoic acid + Thiamin diphosphate <=> 2-Methyl-1-hydroxybutyl-ThPP + CO2 (R07603, EC 1.2.4.4). Catalysed by 2-oxoisovalerate dehydrogenase E1 component subunit alpha: KO561_10795; 2-oxoisovalerate dehydrogenase E1 component subunit beta: KO561_10790.
* Links 2-Methyl-1-hydroxybutyl-ThPP + Enzyme N6-(lipoyl)lysine and Thiamin diphosphate + [Dihydrolipoyllysine-residue (2-methylpropanoyl)transferase] S-(2-methylbutanoyl)dihydrolipoyllysine. 2-Methyl-1-hydroxybutyl-ThPP + Enzyme N6-(lipoyl)lysine <=> [Dihydrolipoyllysine-residue (2-methylpropanoyl)transferase] S-(2-methylbutanoyl)dihydrolipoyllysine + Thiamin diphosphate (R07604, EC 1.2.4.4). Catalysed by 2-oxoisovalerate dehydrogenase E1 component subunit alpha: KO561_10795; 2-oxoisovalerate dehydrogenase E1 component subunit beta: KO561_10790.
* [Dihydrolipoyllysine-residue succinyltransferase] S-glutaryldihydrolipoyllysine => Enzyme N6-(dihydrolipoyl)lysine + Glutaryl-CoA. Glutaryl-CoA + Enzyme N6-(dihydrolipoyl)lysine <=> CoA + [Dihydrolipoyllysine-residue succinyltransferase] S-glutaryldihydrolipoyllysine (R02571, EC 2.3.1.61). Catalysed by 2-oxoglutarate dehydrogenase E2 component (dihydrolipoamide succinyltransferase): odhB (KO561_05095).
* [Dihydrolipoyllysine-residue succinyltransferase] S-succinyldihydrolipoyllysine => Succinyl-CoA + Enzyme N6-(dihydrolipoyl)lysine. Succinyl-CoA + Enzyme N6-(dihydrolipoyl)lysine <=> CoA + [Dihydrolipoyllysine-residue succinyltransferase] S-succinyldihydrolipoyllysine (R02570, EC 2.3.1.61). Catalysed by 2-oxoglutarate dehydrogenase E2 component (dihydrolipoamide succinyltransferase): odhB.
* (R)-Lipoate => Lipoyl-AMP. ATP + (R)-Lipoate <=> Diphosphate + Lipoyl-AMP (R07770, EC 6.3.1.20). Catalysed by lipoate---protein ligase: KO561_06105.
* Octanoic acid => [Lipoyl-carrier protein E2]-N6-octanoyl-L-lysine. ATP + Octanoic acid + Lipoyl-carrier protein E2 <=> [Lipoyl-carrier protein E2]-N6-octanoyl-L-lysine + AMP + Diphosphate (R12429, EC 6.3.1.20). Catalysed by lipoate---protein ligase: KO561_06105.
* (R)-Lipoate => Lipoylprotein. ATP + (R)-Lipoate + Glycine cleavage system H <=> Lipoylprotein + AMP + Diphosphate (R12433, EC 6.3.1.20). Catalysed by lipoate---protein ligase: KO561_06105.
* Dihydrolipoate => Dihydrolipoyl-AMP. ATP + Dihydrolipoate <=> Dihydrolipoyl-AMP + Diphosphate (R12434). Catalysed by lipoate---protein ligase: KO561_06105.
* (R)-Lipoate => Enzyme N6-(lipoyl)lysine. ATP + (R)-Lipoate + Lipoyl-carrier protein E2 <=> Enzyme N6-(lipoyl)lysine + AMP + Diphosphate (R12449, EC 6.3.1.20). Catalysed by lipoate---protein ligase: KO561_06105.

Name of this pathway: Lipoic acid metabolism - Radiobacillus kanasensis
KEGG pathway rax00785
Class: Metabolism > Metabolism of cofactors and vitamins

Modules complete in this genome:
* Glycine cleavage system (M00621)
* Pyruvate oxidation, pyruvate => acetyl-CoA (M00307)
* Lipoic acid biosynthesis, animals and bacteria, octanoyl-ACP => dihydrolipoyl-H => dihydrolipoyl-E2 (M00883)
